Galactose metabolism in Arenimonas caeni

Class: Carbohydrate metabolism. Proteins placed by automatic annotation (unreviewed entries).

Member: UDP-glucose 4-epimerase (EC 5.1.3.2). Genes: galE (C6N40_02735, A0A2P6MAS8)
  UDP-alpha-D-glucose = UDP-alpha-D-galactose [RHEA:22168]
